A KEGG organism pathway
Organism: Equus przewalskii (Przewalski's horse) (Eukaryotes > Animals > Mammals > Perissodactyla)
Genes are placed on KEGG's reference pathway by orthology. The organism may not use every step.

Reactions
* (Glc)3 (GlcNAc)2 (Man)9 (PP-Dol)1 + Protein asparagine => Dolichyl diphosphate + (Glc)3 (GlcNAc)2 (Man)9 (Asn)1. Protein asparagine + G00008 <=> Dolichyl diphosphate + G00009 (R05976, EC 2.4.99.18). Catalysed by dolichyl-diphosphooligosaccharide---protein glycosyltransferase: STT3A (103557007), STT3B (103561989); dolichyl-diphosphooligosaccharide---protein glycosyltransferase subunit 1 (ribophorin I): RPN1 (103543403); dolichyl-diphosphooligosaccharide---protein glycosyltransferase subunit 2 (ribophorin II): RPN2 (103560906); dolichyl-diphosphooligosaccharide---protein glycosyltransferase subunit DAD1/OST2: DAD1 (103560892); dolichyl-diphosphooligosaccharide---protein glycosyltransferase subunit 3/6: TUSC3 (103559937); dolichyl-diphosphooligosaccharide---protein glycosyltransferase subunit DDOST/WBP1: DDOST (103541346).
* (GlcNAc)2 (Man)9 (Asn)1 => (GlcNAc)2 (Man)8 (Asn)1. H2O + G00011 <=> D-Mannose + G10694 (R06722, EC 3.2.1.209). Catalysed by endoplasmic reticulum Man9GlcNAc2 1,2-alpha-mannosidase: MAN1B1 (103568009).
* (GlcNAc)2 (Man)8 (Asn)1 => (GlcNAc)2 (Man)5 (Asn)1. G10694 + 3 H2O <=> G00012 + 3 D-Mannose (R12479, EC 3.2.1.113). Catalysed by mannosyl-oligosaccharide alpha-1,2-mannosidase: 103559230, MAN1C1 (103556781), MAN1A2 (103560293), MAN1A1 (103555530).
* (GlcNAc)2 (Man)5 (Asn)1 => (GlcNAc)3 (Man)5 (Asn)1. UDP-N-acetyl-D-glucosamine + G00012 <=> UDP + G00013 (R05983, EC 2.4.1.101). Catalysed by alpha-1,3-mannosyl-glycoprotein beta-1,2-N-acetylglucosaminyltransferase: MGAT1 (103541218).
* (GlcNAc)3 (Man)5 (Asn)1 => (GlcNAc)3 (Man)3 (Asn)1. G00013 + 2 H2O <=> G00014 + 2 alpha-D-Mannose (R05984, EC 3.2.1.114). Catalysed by alpha-mannosidase II: MAN2A2 (103546211), MAN2A1 (103551677).
* (GlcNAc)3 (Man)3 (Asn)1 => (GlcNAc)4 (Man)3 (Asn)1. UDP-N-acetyl-D-glucosamine + G00014 <=> UDP + G00015 (R05985, EC 2.4.1.143). Catalysed by alpha-1,6-mannosyl-glycoprotein beta-1,2-N-acetylglucosaminyltransferase: MGAT2 (103556135).
* (GlcNAc)4 (Man)3 (Asn)1 => Core fucose. GDP-L-fucose + G00015 <=> GDP + Core fucose (R05988, EC 2.4.1.68). Catalysed by glycoprotein 6-alpha-L-fucosyltransferase: FUT8 (103550210).
* (GlcNAc)3 (Man)3 (Asn)1 => (GlcNAc)3 (LFuc)1 (Man)3 (Asn)1. GDP-L-fucose + G00014 <=> GDP + G10770 (R09319, EC 2.4.1.68). Catalysed by glycoprotein 6-alpha-L-fucosyltransferase: FUT8.
* (Gal)1 (GlcNAc)3 (LFuc)1 (Man)3 (Asn)1 => (Gal)1 (GlcNAc)2 (LFuc)1 (Man)3 (Asn)1. G13057 + H2O <=> N-Acetyl-D-glucosamine + G13058 (R09323, EC 3.2.1.52). Catalysed by hexosaminidase: HEXD (103562265).
* UDP-N-acetyl-D-glucosamine + N-Acetyl-D-glucosaminyldiphosphodolichol <=> UDP + N,N'-Chitobiosyldiphosphodolichol (R05970, EC 2.4.1.141). Catalysed by beta-1,4-N-acetylglucosaminyltransferase: 103545738, 103543101; beta-1,4-N-acetylglucosaminyltransferase: ALG14 (103552814).
* GDP-D-mannose + N,N'-Chitobiosyldiphosphodolichol <=> GDP + G00003 (R05972, EC 2.4.1.142). Catalysed by beta-1,4-mannosyltransferase: ALG1 (103563126).
* GDP-D-mannose + G00003 <=> GDP + G00004 (R05973, EC 2.4.1.132). Catalysed by alpha-1,3/alpha-1,6-mannosyltransferase: ALG2 (103555265).
* G00005 + GDP-D-mannose <=> G10526 + GDP (R06127, EC 2.4.1.131). Catalysed by alpha-1,2-mannosyltransferase: ALG11 (103564320).
* G10526 + GDP-D-mannose <=> G00006 + GDP (R06128, EC 2.4.1.131). Catalysed by alpha-1,2-mannosyltransferase: ALG11.
* GDP-D-mannose + G00004 <=> GDP + G00005 (R06238, EC 2.4.1.257). Catalysed by alpha-1,3/alpha-1,6-mannosyltransferase: ALG2.
* Dolichyl phosphate D-mannose + G00006 <=> Dolichyl phosphate + G10595 (R06258, EC 2.4.1.258). Catalysed by alpha-1,3-mannosyltransferase: ALG3 (103554746).
* Dolichyl phosphate D-mannose + G10596 <=> Dolichyl phosphate + G10597 (R06260, EC 2.4.1.260). Catalysed by alpha-1,6-mannosyltransferase: ALG12 (103565594).
* Dolichyl phosphate D-mannose + G10597 <=> Dolichyl phosphate + G00007 (R06261, EC 2.4.1.261). Catalysed by alpha-1,2-mannosyltransferase: ALG9 (103555599).

Interactions and regulation (reference wiring, genes placed by orthology)
* MAN1B1 is linked to MAN1C1 group (MAN1C1, MAN1A2, MAN1A1, 103559230 [MAN1A_C]) (relation type not given).
* MAN1C1 group is linked to MGAT1 (relation type not given).
* MGAT1 is linked to MAN2A2/MAN2A1 (relation type not given).
* MAN2A2/MAN2A1 is linked to MGAT2 (relation type not given).

Other genes on the map
* HEXA (103555469): hexosaminidase subunit alpha [K12373; EC 3.2.1.52]
* HEXB (103541849): hexosaminidase subunit beta [K12373; EC 3.2.1.52]
* MGAT4C (103558210): MGAT4 family member [K13748; EC 2.4.1.201, 2.4.1.145]

This pathway is Various types of N-glycan biosynthesis - Equus przewalskii (Przewalski's horse).
KEGG pathway epz00513
Class: Metabolism > Glycan biosynthesis and metabolism

Modules complete in this genome
* N-glycosylation by oligosaccharyltransferase (M00072)
